Organism: Westerdykella ornata. Proteins placed by automatic annotation (unreviewed entries).

Sub-pathway: phosphatidylethanolamine from CDP-diacylglycerol
Step 1 of 2: CDP-diacylglycerol--serine O-phosphatidyltransferase (EC 2.7.8.8). Genes: EI97DRAFT_406343 (A0A6A6J8I2)
  a CDP-1,2-diacyl-sn-glycerol + L-serine = a 1,2-diacyl-sn-glycero-3-phospho-L-serine + CMP + H(+) [RHEA:16913]
Step 2 of 2: phosphatidylserine decarboxylase (EC 4.1.1.65). Genes: PSD2 (EI97DRAFT_433209, A0A6A6JK78), PSD1 (EI97DRAFT_397188, A0A6A6JLS3)
  a 1,2-diacyl-sn-glycero-3-phospho-L-serine + H(+) = a 1,2-diacyl-sn-glycero-3-phosphoethanolamine + CO2 [RHEA:20828]

Not placed at a step:
Other members. Genes: EI97DRAFT_416954 (A0A6A6JLA2), EI97DRAFT_432145 (A0A6A6JQU4)

Pathway: phosphatidylethanolamine biosynthesis (phospholipid metabolism) in Westerdykella ornata.
